L-homocysteine biosynthesis in Pyrus ussuriensis x Pyrus communis

Class: Amino-acid biosynthesis. Proteins placed by automatic annotation (unreviewed entries).

Sub-pathway: L-homocysteine from S-adenosyl-L-homocysteine
Step 1 of 1: adenosylhomocysteinase (EC 3.13.2.1). Genes: D8674_025277 (A0A5N5H5U6)
  S-adenosyl-L-homocysteine + H2O = L-homocysteine + adenosine [RHEA:21708]
